CoA synthesis in Microbacterium paraoxydans 77MFTsu3 2
Subsystem of AGORA2 Microbacterium paraoxydans 77MFTsu3 2, a genome-scale metabolic model of Microbacterium paraoxydans 77MFTsu3 2, version 2.01. It holds 10 reactions and 9 genes.
Reactions are grouped by the subsystem they have in other AGORA2 strains.

reaction | equation | compartment | EC | gene rule | PMID
2DHPL: 2 dehydropantoate formaldehyde lyase 3 methyl 2 oxobutanoate forming | 2-Dehydropantoate ⇌ 3-methyl-2-oxobutanoate + formaldehyde | cytoplasm | - | g.29982.CDS.3255 | -
ACPS1: acyl-carrier protein synthase | apoprotein + CoA → acyl carrier protein + H+ + adenosine 3,5-bismonophosphate(4-) | cytoplasm | 2.7.8.7 | g.29982.CDS.1493 | -
DPRr: 2 dehydropantoate 2 reductase | 2-Dehydropantoate + H+ + NADPH ⇌ NADP+ + (R)-Pantoate | cytoplasm | 1.1.1.169 | g.29982.CDS.2443 | -
PNTK: Pantothenate Kinase | ATP + (R)-Pantothenate → D-4-Phosphopantothenate + ADP + H+ | cytoplasm | 2.7.1.33 | 1151126.3.1824_7.peg | -
PPNCL3: Phosphopantothenate-Cysteine Ligase | D-4-Phosphopantothenate + ATP + L-cysteine → N-((R)-4-Phosphopantothenoyl)-L-cysteine + AMP + H+ + Diphosphate | cytoplasm | 6.3.2.-, 6.3.2.5 | 1151126.3.peg.8 | -
PPCDC: Phosphopantothenoylcysteine Decarboxylase | N-((R)-4-Phosphopantothenoyl)-L-cysteine + H+ → CO2 + Pantetheine 4-phosphate | cytoplasm | 4.1.1.36 | 1151126.3.8.peg | -
PTPAT: Phosphopantetheine Adenylyltransferase (Ec 2.7.7.3) | ATP + H+ + Pantetheine 4-phosphate → Dephospho-CoA + Diphosphate | cytoplasm | - | 1151126.3.1213_16.peg or 1151126.3.2636_15.peg | -
DPCOAK: Dephospho Coenzyme A Kinase | ATP + Dephospho-CoA → ADP + CoA + H+ | cytoplasm | 2.7.1.24 | 1151126.3.1021_12.peg | -
r0578: ATP:Pantothenate 4-Phosphotransferase | ATP + pantetheine ⇌ ADP + H+ + Pantetheine 4-phosphate | cytoplasm | 2.7.1.33 | 1151126.3.1824_7.peg | -
r0671: (R)-4-Phosphopantothenate:L-Cysteine Ligase Ec:6.3.2.5 | D-4-Phosphopantothenate + CTP + L-cysteine → N-((R)-4-Phosphopantothenoyl)-L-cysteine + CMP + H+ + Diphosphate | cytoplasm | 6.3.2.5 | 1151126.3.8.peg | -

Genes: g.29982.CDS.3255, g.29982.CDS.1493, 1151126.3.1021_12.peg, g.29982.CDS.2443, 1151126.3.1824_7.peg, 1151126.3.8.peg, 1151126.3.peg.8, 1151126.3.1213_16.peg, 1151126.3.2636_15.peg